Polypeptide chain elongation in Flavobacterium cutihirudinis

Class: Protein biosynthesis. Proteins placed by automatic annotation (unreviewed entries).

Other members. Genes: efp (BD847_1126, A0A3D9G1V4)
